Glutathione metabolism in Pseudomonas leptonychotis

Class: Sulfur metabolism. Proteins placed by automatic annotation (unreviewed entries).

Member: glutathione gamma-glutamate hydrolase (EC 3.4.19.13); gamma-glutamyltransferase (EC 2.3.2.2). Genes: ggt (D8779_05625, A0A4T1ZZS5)
  an S-substituted glutathione + H2O = an S-substituted L-cysteinylglycine + L-glutamate [RHEA:59468]
  an N-terminal (5-L-glutamyl)-[peptide] + an alpha-amino acid = 5-L-glutamyl amino acid + an N-terminal L-alpha-aminoacyl-[peptide] [RHEA:23904]
  glutathione + H2O = L-cysteinylglycine + L-glutamate [RHEA:28807]
